Gut microbiome atlas model msp_0958: Valine, leucine and isoleucine degradation
Organism: unclassified Flavonifractor (metagenomic species pangenome msp_0958)
5 reactions.
The model file names no subsystems; reactions are grouped by the subsystem or pathway that their identifiers have in BiGG, VMH, KEGG or MetaCyc, so a group may be only a fragment of its pathway.

1. L-Leucine:2-oxoglutarate aminotransferase (rxn00806), EC 2.6.1.42, 2.6.1.6, 2.6.1.67
   2-Oxoglutarate + L-Leucine <-> L-Glutamate + 4MOP  (cytosol)

2. L-Valine:2-oxoglutarate aminotransferase (rxn00903), EC 2.6.1.42, 2.6.1.6
   2-Oxoglutarate + L-Valine <-> L-Glutamate + 3-Methyl-2-oxobutanoate  (cytosol)

3. L-Isoleucine:2-oxoglutarate aminotransferase (rxn01575), EC 2.6.1.42
   2-Oxoglutarate + L-Isoleucine <-> L-Glutamate + 3MOP  (cytosol)

4. Propanoyl-CoA:carbon-dioxide ligase (ADP-forming) (rxn01355), EC 6.4.1.3
   ATP + Propionyl-CoA + H2CO3 -> ADP + Phosphate + H+ + D-methylmalonyl-CoA  (cytosol)

5. (S)-Methylmalonate semialdehyde:NAD+ oxidoreductase (rxn02729), EC 1.2.1.3
   H2O + NAD + 3-Oxo-2-methylpropanoate -> NADH + 2 H+ + Methylmalonate  (cytosol)